DNA replication in Shewanella sediminis HAW-EB3

Class: Genetic information processing. Proteins placed by automatic annotation (unreviewed entries).

Member: ribonucleoside-diphosphate reductase (EC 1.17.4.1). Genes: Ssed_2306 (A8FVP2)
  a 2'-deoxyribonucleoside 5'-diphosphate + [thioredoxin]-disulfide + H2O = a ribonucleoside 5'-diphosphate + [thioredoxin]-dithiol [RHEA:23252]
Other members. Genes: Ssed_2307 (A8FVP3)
